Carbohydrate-active enzymes of one genome, by CAZy family (locus or protein name [GenBank protein]).
Glycoside Hydrolases (GH) in 45 proteins; GlycosylTransferases (GT) in 38 proteins; Polysaccharide Lyases (PL) in 3 proteins; Carbohydrate Esterases (CE) in 3 proteins; Carbohydrate-Binding Modules (CBM) in 7 proteins

GH1
  AAHB34_15530 [XAZ30577.1]
GH2
  AAHB34_16285 [XAZ30700.1]
GH3
  AAHB34_14545 [XAZ30435.1]
GH13
  AAHB34_03895 (TreS) [XAZ32042.1]
  AAHB34_21055 (TreS) [XAZ31415.1]
  AAHB34_15830 [XAZ30617.1]
  AAHB34_15220 (TreY) [XAZ30527.1]
GH15
  AAHB34_20165 [XAZ31268.1]
GH18+CBM5+CBM5
  AAHB34_16965 [XAZ30804.1]
GH20
  AAHB34_04005 [XAZ32060.1]
GH25
  AAHB34_14095 (fragment) [XAZ30374.1]
GH28
  AAHB34_09910 [XAZ32931.1]
  AAHB34_19520 [XAZ31169.1]
GH32
  AAHB34_02380 (fragment) [XAZ31824.1]
  AAHB34_02375 (fragment) [XAZ31823.1]
  AAHB34_02385 [XAZ31825.1]
  AAHB34_16665 [XAZ30754.1]
GH33
  AAHB34_18390 (fragment) [XAZ31000.1]
  AAHB34_18385 (fragment) [XAZ30999.1]
  AAHB34_02845 (fragment) [XAZ31898.1]
GH35
  AAHB34_14910 [XAZ30482.1]
GH36
  AAHB34_17625 [XAZ30897.1]
GH42
  AAHB34_05150 (fragment) [XAZ32235.1]
  AAHB34_05155 (fragment) [XAZ32236.1]
GH65
  AAHB34_12735 (fragment) [XAZ33168.1]
  AAHB34_12730 (fragment) [XAZ30191.1]
  AAHB34_09175 [XAZ32806.1]
  AAHB34_01490 [XAZ31706.1]
GH68
  AAHB34_06475 [XAZ32420.1]
GH76
  AAHB34_03290 (fragment) [XAZ31961.1]
GH84
  AAHB34_00065 [XAZ31483.1]
GH91
  AAHB34_20075 (fragment) [XAZ31257.1]
  AAHB34_20070 (fragment) [XAZ31256.1]
GH176
  AAHB34_03030 [XAZ31920.1]
  AAHB34_11945 [XAZ30063.1]
GH184
  AAHB34_14760 [XAZ30467.1]
GH188
  AAHB34_08950 [XAZ32765.1]
GHnc
  AAHB34_12300 [XAZ30116.1]
  AAHB34_03285 (fragment) [XAZ31960.1]
  AAHB34_03525 [XAZ31999.1]
  AAHB34_06180 (fragment) [XAZ32376.1]
GT1
  AAHB34_00755 [XAZ31587.1]
GT2
  AAHB34_14135 [XAZ30380.1]
  AAHB34_03340 [XAZ31970.1]
  AAHB34_15405 [XAZ30556.1]
  AAHB34_17050 [XAZ30818.1]
  AAHB34_10700 [XAZ29907.1]
  AAHB34_00075 [XAZ33266.1]
  AAHB34_13795 [XAZ30342.1]
  AAHB34_10560 (fragment) [XAZ33025.1]
  AAHB34_18235 [XAZ30982.1]
  AAHB34_06325 (fragment) [XAZ32396.1]
GT4
  AAHB34_06995 [XAZ32487.1]
  AAHB34_06345 [XAZ32400.1]
  AAHB34_10530 [XAZ33019.1]
  AAHB34_06330 [XAZ32397.1]
  AAHB34_16875 [XAZ30790.1]
  AAHB34_15195 (MshA) [XAZ30525.1]
  AAHB34_03025 [XAZ31919.1]
  AAHB34_00495 [XAZ31550.1]
  AAHB34_16880 (fragment) [XAZ30791.1]
  AAHB34_16885 (fragment) [XAZ30792.1]
  AAHB34_11055 [XAZ29949.1]
  AAHB34_03495 [XAZ31994.1]
  AAHB34_10425 (GlgA) [XAZ33005.1]
GT9
  AAHB34_00520 (fragment) [XAZ31553.1]
  AAHB34_00485 [XAZ31548.1]
  AAHB34_00475 [XAZ31547.1]
GT26
  AAHB34_10565 (fragment) [XAZ33026.1]
GT39
  AAHB34_06145 [XAZ32372.1]
GT51
  AAHB34_17660 [XAZ30903.1]
GT87
  AAHB34_16310 [XAZ30704.1]
GT119
  AAHB34_00160 [XAZ31497.1]
  AAHB34_08020 (FtsW) [XAZ32628.1]
GTnc
  AAHB34_10570 (fragment) [XAZ33027.1]
  AAHB34_00490 [XAZ31549.1]
  AAHB34_17885 [XAZ30928.1]
  AAHB34_16850 [XAZ30786.1]
GTnc+GTnc
  AAHB34_10555 (fragment) [XAZ33024.1]
PL11
  AAHB34_17915 [XAZ33225.1]
PL26
  AAHB34_17900 (fragment) [XAZ30929.1]
  AAHB34_17910 (fragment) [XAZ30930.1]
CE7
  AAHB34_17265 [XAZ30847.1]
CE12
  AAHB34_17275 [XAZ30849.1]
CE14
  AAHB34_05980 (McA) [XAZ32355.1]
CBM48+GH13
  AAHB34_03865 (GlgX) [XAZ33081.1]
  AAHB34_03900 [XAZ32043.1]
  AAHB34_15225 (GlgX) [XAZ30528.1]
  AAHB34_12770 (GlgX) [XAZ30196.1]
CBM50
  AAHB34_14250 [XAZ30398.1]
  AAHB34_16230 [XAZ30691.1]

This is Paenarthrobacter ureafaciens S54.